Corynebacterium-Pseudopelargi (paromita98/RECONSTRUCTION-OF-GENOME-SCALE-METABOLIC-MODEL): glucosinolate biosynthesis from hexahomomethionine
Organism: Corynebacterium pseudopelargi
7 reactions and 1 gene.

1. L-Cysteine hydrogen-sulfide-lyase (deaminating; pyruvate-forming), EC 4.4.1.1, 4.2.1.15
   H2O + L-Cysteine => H+ + Pyruvate + NH3 + H2S  (cytosol)
   Genes: NZ_CP033898_1_538592_539713

2. L-Cystine L-Cysteine-lyase (deaminating), EC 4.4.1.1, 4.2.1.15
   H2O + L-Cystine <=> Pyruvate + NH3 + Thiocysteine  (cytosol)
   Genes: NZ_CP033898_1_538592_539713

3. Cystathionine L-homocysteine-lyase (deaminating), EC 4.4.1.13, 4.4.1.6, 4.4.1.8
   H2O + Cystathionine => Pyruvate + NH3 + Homocysteine  (cytosol)

4. Selenocystathionine L-homocysteine-lyase (deaminating), EC 4.4.1.13, 4.4.1.6, 4.4.1.8
   H2O + Selenocystathionine => Pyruvate + NH3 + Selenohomocysteine  (cytosol)

5. S-Alkyl-L-cysteine alkylthiol-lyase (deaminating), EC 4.4.1.13, 4.4.1.6, 4.4.1.8
   H2O + H+ + S-Alkyl-L-cysteine => Pyruvate + NH3 + Alkyl thiol  (cytosol)

6. RS-CH2-CH(NH3+)COO- thiol-lyase (deaminating), EC 4.4.1.13, 4.4.1.6, 4.4.1.8
   H2O + H+ + S-Aryl-L-cysteine => Pyruvate + NH3 + RSH  (cytosol)

7. L-cystathionine L-homocysteine-lyase (deaminating; pyruvate-forming), EC 4.4.1.13, 4.4.1.6, 4.4.1.8
   H2O + (2R)-2-azaniumyl-4-{[(2R)-2-azaniumyl-2-carboxylatoethyl]sulfanyl}butanoate => Pyruvate + NH3 + Homocysteine  (cytosol)